Organism: Homo sapiens

Components:
- IFNA2 (Interferon alpha-2, UniProt P01563)
- IFNA7 (Interferon alpha-7, UniProt P01567)
- ISG15 (Ubiquitin-like protein ISG15, UniProt P05161)
- UBA7 (Ubiquitin-like modifier-activating enzyme 7, UniProt P41226)

hu.MAP: huMAP3_05551.1
Evidence: machine learning method evidence used in automatic assertion (ECO:0008004)

Complex: Predicted complex IFNA2-IFNA7-ISG15-UBA7
Complex Portal accession: CPX-17731